EMBL GEMs Pseudorhodobacter wandonensis KCTC 23672: TCA cycle
Organism: Pseudorhodobacter wandonensis KCTC 23672
3 reactions and 5 genes.
The model file names no subsystems; reactions are grouped by the subsystem or pathway that their identifiers have in BiGG, VMH, KEGG or MetaCyc, so a group may be only a fragment of its pathway.

1. Pyruvate carboxylase (PC), EC 6.4.1.1
   ATP + Bicarbonate + Pyruvate => ADP + H+ + Oxaloacetate + Phosphate  (cytosol)
   Genes: WP_050524429.1 or WP_050525128.1

2. Pyruvate dehydrogenase (dihydrolipoamide dehydrogenase) reversible (PDHcr), EC 1.8.1.4
   NAD+ + Dihydrolipoamide => H+ + NADH + Lipoamide  (cytosol)
   Genes: WP_050524145.1 or WP_050524357.1

3. Oxoglutarate dehydrogenase (lipoamide) (AKGDa), EC 1.2.4.2
   2-Oxoglutarate + H+ + Lipoamide <=> CO2 + S Succinyldihydrolipoamide  (cytosol)
   Genes: WP_050524149.1

Genes: WP_050524149.1, WP_050524429.1, WP_050525128.1, WP_050524145.1, WP_050524357.1